A KEGG organism pathway
Organism: Clostridium neonatale (Prokaryotes > Bacteria > Clostridia > Clostridium)
Projected from a reference pathway through KEGG orthologs, so not all of it need apply to this organism.

## Genes
* cwlD (CNEO_0255): Germination-specific N-acetylmuramoyl-L-alanine amidase, Autolysin [K01448; EC 3.5.1.28]
* CNEO_0796: Putative N-acetylmuramoyl-L-alanine amidase CwlC [K01448; EC 3.5.1.28]
* CNEO_3133: Putative cell wall hydrolase/autolysin, catalytic domain [K01448; EC 3.5.1.28]
* yknX (CNEO_0354): Membrane fusion component [K03585]
* CNEO_0509: Putative serine protease Do, Htr [K04771; EC 3.4.21.107]

This pathway is Cationic antimicrobial peptide (CAMP) resistance - Clostridium neonatale.
KEGG pathway cnn01503
Class: Human Diseases > Drug resistance: antimicrobial

Cationic antimicrobial peptides (CAMPs) play an important role in host defense against microbial infection and are key components of the innate immune response. These are found among all classes of life ranging from prokaryotes to humans. In addition to the natural peptides, thousands of synthetic variants have been produced. CAMPs weaken the integrity of the bacterial inner and outer membranes and subsequently kill bacterial cells. On the other hand, bacteria have developed a number of mechanisms against CAMPs. These resistance mechanisms include decreased affinity to CAMPs by substitution of anionic cell surface constituents with cationic molecules; biosynthesis and crosslinking of cell envelope components; external trapping mechanisms that bind or neutralize the CAMPs by direct secretion of proteins, or the release of CAMPs binding molecules from the host cell surface; membrane efflux pumps; and production of peptidases.
